Regulon: F511_39341 targets
Species: Dorcoceras hygrometricum
Database: PlantRegMap
Method: promoter motif matches that lie in conserved elements or pass the FunTFBS conservation filter

Targets with a functional binding site (FunTFBS) (7):
F511_00445, F511_01051, F511_04001, F511_10183, F511_13821, F511_26370, F511_26467

Targets with a motif in a conserved element (61):
F511_00466, F511_00477, F511_01946, F511_02153, F511_04704, F511_04950, F511_05068, F511_06934, F511_07674, F511_07751, F511_07852, F511_08173, F511_08270, F511_08992, F511_09430, F511_10143, F511_10387, F511_11291, F511_12763, F511_14359, F511_15864, F511_15980, F511_16062, F511_16778, F511_17562,
F511_18082, F511_18179, F511_19975, F511_20730, F511_20972, F511_21789, F511_22220, F511_22477, F511_23399, F511_24290, F511_24936, F511_25018, F511_26876, F511_29214, F511_30566, F511_30862, F511_31078, F511_32451, F511_33729, F511_34191, F511_34277, F511_34548, F511_34711, F511_35202, F511_35354,
F511_35543, F511_35888, F511_36387, F511_37480, F511_38284, F511_38588, F511_38608, F511_40030, F511_42244, F511_42706, F511_42804
